Oxidative phosphorylation in Allorhodopirellula solitaria

Class: Energy metabolism. Proteins placed by automatic annotation (unreviewed entries).

Member: cytochrome-c oxidase (EC 7.1.1.9). Genes: ctaD_2 (CA85_26120, A0A5C5XX87)
  4 Fe(II)-[cytochrome c] + O2 + 8 H(+)(in) = 4 Fe(III)-[cytochrome c] + 2 H2O + 4 H(+)(out) [RHEA:11436]
